L-leucine biosynthesis in Streptomyces cupreus

Class: Amino-acid biosynthesis. Proteins placed by automatic annotation (unreviewed entries).

Sub-pathway: L-leucine from 3-methyl-2-oxobutanoate
Step 1 of 4: 2-isopropylmalate synthase (EC 2.3.3.13). Genes: leuA (H4N64_33475, A0A7X1J9X0)
  3-methyl-2-oxobutanoate + acetyl-CoA + H2O = (2S)-2-isopropylmalate + CoA + H(+) [RHEA:21524]
Step 2 of 4: 3-isopropylmalate dehydratase (EC 4.2.1.33). Genes: leuD (H4N64_15565, A0A7X1J2H3), leuC (H4N64_15560, A0A7X1J7B3)
  (2R,3S)-3-isopropylmalate = (2S)-2-isopropylmalate [RHEA:32287]
Step 3 of 4: 3-isopropylmalate dehydrogenase (EC 1.1.1.85). Genes: leuB (H4N64_15385, A0A7X1J2E8)
  (2R,3S)-3-isopropylmalate + NAD(+) = 4-methyl-2-oxopentanoate + CO2 + NADH [RHEA:32271]
Step 4 of 4: branched-chain-amino-acid transaminase (EC 2.6.1.42). Genes: H4N64_15390 (A0A7X1J2J6)
  L-isoleucine + 2-oxoglutarate = (S)-3-methyl-2-oxopentanoate + L-glutamate [RHEA:24801]
  L-leucine + 2-oxoglutarate = 4-methyl-2-oxopentanoate + L-glutamate [RHEA:18321]
  L-valine + 2-oxoglutarate = 3-methyl-2-oxobutanoate + L-glutamate [RHEA:24813]
